DUMP biosynthesis in Actinacidiphila guanduensis

Class: Pyrimidine metabolism. Proteins placed by automatic annotation (unreviewed entries).

Sub-pathway: dUMP from dCTP
Step 1 of 1: dCTP deaminase (dUMP-forming) (EC 3.5.4.30). Genes: dcd (SAMN05216259_11564, A0A1H0P5W6)
  dCTP + 2 H2O = dUMP + NH4(+) + diphosphate [RHEA:19205]

Sub-pathway: dUMP from dCTP (dUTP route)
Step 2 of 2: dUTP diphosphatase (EC 3.6.1.23). Genes: dut (SAMN05216259_112142, A0A1H0MB97)
  dUTP + H2O = dUMP + diphosphate + H(+) [RHEA:10248]
